Organism: Mus musculus

Inferred computationally, by protein orthology, from the curated human pathway; names of forms and residue numbers follow that pathway's proteins.

Steps in order:

1. Phosphorylated ERBB2 heterodimers bind MEMO1
MEMO1 [cytosol] + p-ERBB2 heterodimers [plasma membrane] => p-ERBB2 heterodimers:MEMO1 [plasma membrane]
Where:
  p-ERBB2 heterodimers = any of p-6Y-ERBB2 heterodimers, Autophosphorylated p-Y877-ERBB2 heterodimers
  p-6Y-ERBB2 heterodimers = any of EGF:p-6Y-EGFR:p-6Y,Y1112-ERBB2, NRG1/2:p-10Y-ERBB3:p-Y-ERBB2, NRGs/EGFLs:p-ERBB4:p-6Y-ERBB2
  EGF:p-6Y-EGFR:p-6Y,Y1112-ERBB2 = complex of p-6Y,Y1112-ERBB2 (Erbb2), EGF:p-6Y-EGFR
  p-6Y,Y1112-ERBB2 (Erbb2): with O4'-phospho-L-tyrosine at 1023, O4'-phospho-L-tyrosine at 1112, O4'-phospho-L-tyrosine at 1139, O4'-phospho-L-tyrosine at 1196, O4'-phospho-L-tyrosine at 1221, O4'-phospho-L-tyrosine at 1222, O4'-phospho-L-tyrosine at 1248
  EGF:p-6Y-EGFR = complex of p-6Y-EGFR (Egfr), EGF(971-1023)
  p-6Y-EGFR (Egfr): with O4'-phospho-L-tyrosine at 1016, O4'-phospho-L-tyrosine at 1069, O4'-phospho-L-tyrosine at 1092, O4'-phospho-L-tyrosine at 1110, O4'-phospho-L-tyrosine at 1172, O4'-phospho-L-tyrosine at 1197
  NRG1/2:p-10Y-ERBB3:p-Y-ERBB2 = complex of p-Y-ERBB2 (Erbb2), NRG1/2:p-10Y-ERBB3
  p-Y-ERBB2 (Erbb2): with O4'-phospho-L-tyrosine
  NRG1/2:p-10Y-ERBB3 = complex of p-10Y-ERBB3-1 (Erbb3), NRG1/2
  p-10Y-ERBB3-1 (Erbb3): with O4'-phospho-L-tyrosine at 1328, O4'-phospho-L-tyrosine at 1054, O4'-phospho-L-tyrosine at 1197, O4'-phospho-L-tyrosine at 1199, O4'-phospho-L-tyrosine at 1222, O4'-phospho-L-tyrosine at 1224, O4'-phospho-L-tyrosine at 1260, O4'-phospho-L-tyrosine at 1262, O4'-phospho-L-tyrosine at 1276, O4'-phospho-L-tyrosine at 1289
  NRG1/2 = any of NRG2, NRG1
  NRGs/EGFLs:p-ERBB4:p-6Y-ERBB2 = any of NRGs/EGFLs:p-ERBB4cyt2:p-6Y-ERBB2, NRGs/EGFLs:p-ERBB4cyt1:p-6Y-ERBB2
  NRGs/EGFLs:p-ERBB4cyt2:p-6Y-ERBB2 = complex of NRGs/EGF-like ligands:p-ERBB4cyt2, p-6Y-ERBB2 (Erbb2)
  NRGs/EGF-like ligands:p-ERBB4cyt2 = complex of p-Y1172,Y1226-ERBB4 JM-A CYT-2 isoform (Erbb4), NRGs/EGF-like ligands
  p-Y1172,Y1226-ERBB4 JM-A CYT-2 isoform (Erbb4): with O4'-phospho-L-tyrosine at 1172, O4'-phospho-L-tyrosine at 1226
  NRGs/EGF-like ligands = any of EGF-like growth factors, NRG1/2/3/4
  EGF-like growth factors = any of BTC(32-111), EREG(63-108), Hbegf(63-148)
  NRG1/2/3/4 = any of NRG1, NRG2, NRG3
  p-6Y-ERBB2 (Erbb2): with O4'-phospho-L-tyrosine at 1023, O4'-phospho-L-tyrosine at 1139, O4'-phospho-L-tyrosine at 1196, O4'-phospho-L-tyrosine at 1221, O4'-phospho-L-tyrosine at 1222, O4'-phospho-L-tyrosine at 1248
  NRGs/EGFLs:p-ERBB4cyt1:p-6Y-ERBB2 = complex of p-6Y-ERBB2 (Erbb2), NRGs/EGF-like ligands:p-ERBB4cyt1
  NRGs/EGF-like ligands:p-ERBB4cyt1 = complex of p-ERBB4cyt1, NRGs/EGF-like ligands
  p-ERBB4cyt1 = any of p-Y1056,Y1188,Y1242-ERBB4 JM-A CYT-1 isoform (Erbb4), p-Y1046,Y1178,Y1232-ERBB4 JM-B CYT-1 isoform (Erbb4)
  p-Y1056,Y1188,Y1242-ERBB4 JM-A CYT-1 isoform (Erbb4): with O4'-phospho-L-tyrosine at 1056, O4'-phospho-L-tyrosine at 1188, O4'-phospho-L-tyrosine at 1242
  p-Y1046,Y1178,Y1232-ERBB4 JM-B CYT-1 isoform (Erbb4): with O4'-phospho-L-tyrosine at 1046, O4'-phospho-L-tyrosine at 1178, O4'-phospho-L-tyrosine at 1232
  Autophosphorylated p-Y877-ERBB2 heterodimers = any of EGF:p-6Y-EGFR:p-7Y,Y1112-ERBB2, NRG1/2:p-10Y-ERBB3:p-Y,877-ERBB2, NRGs/EGFLs:p-ERBB4:p-7Y-ERBB2
  EGF:p-6Y-EGFR:p-7Y,Y1112-ERBB2 = complex of p-7Y,Y1112-ERBB2 (Erbb2), EGF:p-6Y-EGFR
  p-7Y,Y1112-ERBB2 (Erbb2): with O4'-phospho-L-tyrosine at 1023, O4'-phospho-L-tyrosine at 1112, O4'-phospho-L-tyrosine at 1139, O4'-phospho-L-tyrosine at 1196, O4'-phospho-L-tyrosine at 1221, O4'-phospho-L-tyrosine at 1222, O4'-phospho-L-tyrosine at 1248, O4'-phospho-L-tyrosine at 877
  NRG1/2:p-10Y-ERBB3:p-Y,877-ERBB2 = complex of p-Y,Y877-ERBB2 (Erbb2), NRG1/2:p-10Y-ERBB3
  p-Y,Y877-ERBB2 (Erbb2): with O4'-phospho-L-tyrosine, O4'-phospho-L-tyrosine at 877
  NRGs/EGFLs:p-ERBB4:p-7Y-ERBB2 = any of NRGs/EGFLs:p-ERBB4cyt1:p-7Y-ERBB2, NRGs/EGFLs:p-ERBB4cyt2:p-7Y-ERBB2
  NRGs/EGFLs:p-ERBB4cyt1:p-7Y-ERBB2 = complex of p-7Y-ERBB2 (Erbb2), NRGs/EGF-like ligands:p-ERBB4cyt1
  p-7Y-ERBB2 (Erbb2): with O4'-phospho-L-tyrosine at 1023, O4'-phospho-L-tyrosine at 1139, O4'-phospho-L-tyrosine at 1196, O4'-phospho-L-tyrosine at 1221, O4'-phospho-L-tyrosine at 1222, O4'-phospho-L-tyrosine at 1248, O4'-phospho-L-tyrosine at 877
  NRGs/EGFLs:p-ERBB4cyt2:p-7Y-ERBB2 = complex of p-7Y-ERBB2 (Erbb2), NRGs/EGF-like ligands:p-ERBB4cyt2
  p-ERBB2 heterodimers:MEMO1 = complex of MEMO1, p-ERBB2 heterodimers
PMID: 15156151, 21840311, 18045866, 20937854
Follows, from another pathway: Trans-autophosphorylation of p-Y877-ERBB2 heterodimers; Trans-autophosphorylation of ERBB2 heterodimers
Followed by: step 2

2. MEMO1 binds RHOA:GTP:DIAPH1
p-ERBB2 heterodimers:MEMO1 + RHOA:GTP:DIAPH1 => p-ERBB2 heterodimers:MEMO1:RHOA:GTP:DIAPH1
Location: plasma membrane
Where:
  RHOA:GTP:DIAPH1 = complex of DIAPH1, RhoA:GTP
  DIAPH1 (as a complex) = complex of 2 DIAPH1
  RhoA:GTP = complex of Rhoa, GTP
  p-ERBB2 heterodimers:MEMO1:RHOA:GTP:DIAPH1 = complex of p-ERBB2 heterodimers:MEMO1, RHOA:GTP:DIAPH1
PMID: 15156151, 20937854, 18955552
Follows, from another pathway: DIAPH1 binds RHOA:GTP

Genes (14): Btc, Diaph1, Egf, Egfr, Erbb2, Erbb3, Erbb4, Ereg, Hbegf, Memo1, Nrg1, Nrg2, Nrg3, Rhoa

Pathway: ERBB2 Regulates Cell Motility
Reactome R-MMU-6785631; GO: regulation of cell motility (GO:2000145)

Part of: Signaling by ERBB2

PMID: 15156151, 18045866, 20937854, 18955552